# Naphthalene degradation - Pseudomonas frederiksbergensis
KEGG pathway pfk00626
Organism: Pseudomonas frederiksbergensis (Prokaryotes > Bacteria > other Gammaproteobacteria > Pseudomonas)
Genes are placed on KEGG's reference pathway by orthology. The organism may not use every step.
Class: Metabolism > Xenobiotics biodegradation and metabolism

[Naphthalene degradation, naphthalene => salicylate (module M00534, partly present)]
1. Naphthalene => cis-1,2-Dihydronaphthalene-1,2-diol. Naphthalene + Oxygen + NADH + H+ <=> cis-1,2-Dihydronaphthalene-1,2-diol + NAD+ (R02968, EC 1.14.12.12). Catalysed by naphthalene 1,2-dioxygenase ferredoxin component: PFAS1_28605; naphthalene 1,2-dioxygenase subunit alpha: PFAS1_28610; naphthalene 1,2-dioxygenase subunit beta: PFAS1_28615; naphthalene 1,2-dioxygenase ferredoxin reductase component: PFAS1_28600.
2. cis-1,2-Dihydronaphthalene-1,2-diol => Naphthalene-1,2-diol. cis-1,2-Dihydronaphthalene-1,2-diol + NAD+ <=> Naphthalene-1,2-diol + NADH + H+ (R04115, EC 1.3.1.29). Catalysed by cis-1,2-dihydro-1,2-dihydroxynaphthalene/dibenzothiophene dihydrodiol dehydrogenase: PFAS1_28620.
3. Naphthalene-1,2-diol => 2-Hydroxychromene-2-carboxylate. Naphthalene-1,2-diol + Oxygen <=> 2-Hydroxychromene-2-carboxylate (R04117, EC 1.13.11.56). Catalysed by 1,2-dihydroxynaphthalene dioxygenase: PFAS1_28630.
4. 2-Hydroxychromene-2-carboxylate => trans-o-Hydroxybenzylidenepyruvate. Reaction R05137. No gene is listed for this step.
5. trans-o-Hydroxybenzylidenepyruvate => Salicylaldehyde. Salicylaldehyde + Pyruvate <=> trans-o-Hydroxybenzylidenepyruvate + H2O (R05136, EC 4.1.2.45). Catalysed by trans-o-hydroxybenzylidenepyruvate hydratase-aldolase: PFAS1_28640.
6. Salicylaldehyde => Salicylate. Salicylaldehyde + NAD+ + H2O <=> Salicylate + NADH + H+ (R02941, EC 1.2.1.65). Catalysed by salicylaldehyde dehydrogenase: PFAS1_28625.

[Further reactions]
  Salicylate => 2,5-Dihydroxybenzoate. Salicylate + NADH + Oxygen + H+ <=> 2,5-Dihydroxybenzoate + NAD+ + H2O (R07709, EC 1.14.13.172). Catalysed by naphthalene 1,2-dioxygenase ferredoxin component: PFAS1_28605; naphthalene 1,2-dioxygenase ferredoxin reductase component: PFAS1_28600.
  Salicylate => 2,5-Dihydroxybenzoate. Salicylate + NADPH + Oxygen + H+ <=> 2,5-Dihydroxybenzoate + NADP+ + H2O (R07710, EC 1.14.13.172). Catalysed by naphthalene 1,2-dioxygenase ferredoxin component: PFAS1_28605; naphthalene 1,2-dioxygenase ferredoxin reductase component: PFAS1_28600.
  Salicylate => Catechol. Salicylate + Oxygen + NADH + H+ <=> Catechol + CO2 + NAD+ + H2O (R00818, EC 1.14.13.1). Catalysed by salicylate hydroxylase: PFAS1_28805.
  1-Methylnaphthalene => cis-1,2-Dihydroxy-1,2-dihydro-8-methylnaphthalene. 1-Methylnaphthalene + Oxygen + NADH + H+ <=> cis-1,2-Dihydroxy-1,2-dihydro-8-methylnaphthalene + NAD+ (R06909, EC 1.14.12.12). Catalysed by naphthalene 1,2-dioxygenase ferredoxin component: PFAS1_28605; naphthalene 1,2-dioxygenase subunit alpha: PFAS1_28610; naphthalene 1,2-dioxygenase subunit beta: PFAS1_28615; naphthalene 1,2-dioxygenase ferredoxin reductase component: PFAS1_28600.
  cis-1,2-Dihydroxy-1,2-dihydro-8-methylnaphthalene => 1,2-Dihydroxy-8-methylnaphthalene. cis-1,2-Dihydroxy-1,2-dihydro-8-methylnaphthalene + NAD+ <=> 1,2-Dihydroxy-8-methylnaphthalene + NADH + H+ (R06910, EC 1.3.1.29). Catalysed by cis-1,2-dihydro-1,2-dihydroxynaphthalene/dibenzothiophene dihydrodiol dehydrogenase: PFAS1_28620.
  3-Methylsalicylate => 2,3-Dihydroxytoluene. 3-Methylsalicylate + Oxygen + NADH + H+ <=> 2,3-Dihydroxytoluene + NAD+ + CO2 + H2O (R06915, EC 1.14.13.1). Catalysed by salicylate hydroxylase: PFAS1_28805.
  1-Hydroxymethylnaphthalene => 1-Naphthaldehyde. 1-Hydroxymethylnaphthalene + NAD+ <=> 1-Naphthaldehyde + NADH + H+ (R06917, EC 1.1.1.1). Catalysed by S-(hydroxymethyl)glutathione dehydrogenase / alcohol dehydrogenase: PFAS1_17490; alcohol dehydrogenase: PFAS1_00945, PFAS1_18195.
  (2-Naphthyl)methanol => 2-Naphthaldehyde. (2-Naphthyl)methanol + NAD+ <=> 2-Naphthaldehyde + NADH + H+ (R06927, EC 1.1.1.1). Catalysed by S-(hydroxymethyl)glutathione dehydrogenase / alcohol dehydrogenase: PFAS1_17490; alcohol dehydrogenase: PFAS1_00945, PFAS1_18195.
  (2-Naphthyl)methanol => cis-1,2-Dihydroxy-1,2-dihydro-7-hydroxymethylnaphthalene. (2-Naphthyl)methanol + Oxygen + NADH + H+ <=> cis-1,2-Dihydroxy-1,2-dihydro-7-hydroxymethylnaphthalene + NAD+ (R06930, EC 1.14.12.12). Catalysed by naphthalene 1,2-dioxygenase ferredoxin component: PFAS1_28605; naphthalene 1,2-dioxygenase subunit alpha: PFAS1_28610; naphthalene 1,2-dioxygenase subunit beta: PFAS1_28615; naphthalene 1,2-dioxygenase ferredoxin reductase component: PFAS1_28600.
  cis-1,2-Dihydroxy-1,2-dihydro-7-hydroxymethylnaphthalene => 1,2-Dihydroxy-7-hydroxymethylnaphthalene. cis-1,2-Dihydroxy-1,2-dihydro-7-hydroxymethylnaphthalene + NAD+ <=> 1,2-Dihydroxy-7-hydroxymethylnaphthalene + NADH + H+ (R06931, EC 1.3.1.29). Catalysed by cis-1,2-dihydro-1,2-dihydroxynaphthalene/dibenzothiophene dihydrodiol dehydrogenase: PFAS1_28620.
  4-Hydroxymethylsalicylate => 4-Hydroxymethylcatechol. 4-Hydroxymethylsalicylate + Oxygen + NADH + H+ <=> 4-Hydroxymethylcatechol + NAD+ + H2O + CO2 (R06936, EC 1.14.13.1). Catalysed by salicylate hydroxylase: PFAS1_28805.
  2-Methylnaphthalene => cis-1,2-Dihydroxy-1,2-dihydro-7-methylnaphthalene. 2-Methylnaphthalene + Oxygen + NADH + H+ <=> cis-1,2-Dihydroxy-1,2-dihydro-7-methylnaphthalene + NAD+ (R06937, EC 1.14.12.12). Catalysed by naphthalene 1,2-dioxygenase ferredoxin component: PFAS1_28605; naphthalene 1,2-dioxygenase subunit alpha: PFAS1_28610; naphthalene 1,2-dioxygenase subunit beta: PFAS1_28615; naphthalene 1,2-dioxygenase ferredoxin reductase component: PFAS1_28600.
  4-Methylsalicylate => 4-Methylcatechol. 4-Methylsalicylate + Oxygen + NADH + H+ <=> 4-Methylcatechol + NAD+ + H2O + CO2 (R06939, EC 1.14.13.1). Catalysed by salicylate hydroxylase: PFAS1_28805.

[Other genes on the map]
  PFAS1_28645: 2-hydroxychromene-2-carboxylate isomerase
